Pathway: Cornified envelope formation - Guillardia theta
KEGG pathway gtt04382
Organism: Guillardia theta (Eukaryotes > Protists > other Eukaryota > Cryptomonads)
Genes are placed on KEGG's reference pathway by orthology. The organism may not use every step.
Class: Organismal Systems > Development and regeneration

## Genes
GUITHDRAFT_98336: hypothetical protein [K10249; EC 2.3.1.199]
GUITHDRAFT_166441: hypothetical protein [K00654; EC 2.3.1.50]
GUITHDRAFT_98377: hypothetical protein [K00654; EC 2.3.1.50]
GUITHDRAFT_145081: hypothetical protein [K17108; EC 3.2.1.45]
GUITHDRAFT_158324: hypothetical protein [K04382; EC 3.1.3.16]
GUITHDRAFT_158392: hypothetical protein [K04382; EC 3.1.3.16]
GUITHDRAFT_56366: hypothetical protein [K04382; EC 3.1.3.16]
GUITHDRAFT_71517: hypothetical protein [K04382; EC 3.1.3.16]
GUITHDRAFT_115514: hypothetical protein [K03456]
GUITHDRAFT_160260: hypothetical protein [K03456]
GUITHDRAFT_113590: hypothetical protein [K04354]
GUITHDRAFT_158184: hypothetical protein [K11583]
GUITHDRAFT_161479: hypothetical protein [K11583]
GUITHDRAFT_162523: hypothetical protein [K11584]
GUITHDRAFT_85246: hypothetical protein [K08664; EC 3.4.21.-]
